Organism: Zostera marina
Source: MapMan bin assignment (PLAZA 5.0)

Genes assigned to this bin (1):
- Zosma02g03390

MapMan bin: Cell cycle organisation > mitosis and meiosis > meiotic recombination > meiotic crossover > class I interference-sensitive crossover pathway > pachytene checkpoint protein (PCH2/CRC1)
Identifier: 13.3.5.5.1.7
Parent bin: Cell cycle organisation > mitosis and meiosis > meiotic recombination > meiotic crossover > class I interference-sensitive crossover pathway
